L-phenylalanine degradation in Grimontia marina

Class: Amino-acid degradation. Proteins placed by automatic annotation (unreviewed entries).

Sub-pathway: acetoacetate and fumarate from L-phenylalanine
Step 1 of 6: phenylalanine 4-monooxygenase (EC 1.14.16.1). Genes: phhA (GMA8713_05064, A0A128FJQ7)
  (6R)-L-erythro-5,6,7,8-tetrahydrobiopterin + L-phenylalanine + O2 = (4aS,6R)-4a-hydroxy-L-erythro-5,6,7,8-tetrahydrobiopterin + L-tyrosine [RHEA:20273]
